MapMan bin: RNA processing > RNA modification > tRNA methylation > tRNA guanosine-methyltransferase (TRM1)
Species: Zostera marina
Database: MapMan bin assignment (PLAZA 5.0)
Identifier: 16.5.7.6
Parent bin: RNA processing > RNA modification > tRNA methylation

Genes assigned to this bin (1):
- Zosma06g22560
